Organism: Zea mays
Source: MapMan bin assignment (MapMan store resource 537)

Genes assigned to this bin (1):
- LOC100191497 (uncharacterized LOC100191497)

MapMan bin: Protein biosynthesis > organelle machinery > mitochondrial ribosome biogenesis > small ribosomal subunit proteome > component mS77
Identifier: 17.6.1.3.28
Parent bin: Protein biosynthesis > organelle machinery > mitochondrial ribosome biogenesis > small ribosomal subunit proteome
